UMP biosynthesis via de novo pathway in Aspergillus tubingensis CBS 134.48

Class: Pyrimidine metabolism. Proteins placed by automatic annotation (unreviewed entries).

Sub-pathway: (S)-dihydroorotate from bicarbonate
Step 2 of 3: aspartate carbamoyltransferase (EC 2.1.3.2); carbamoyl-phosphate synthase (glutamine-hydrolyzing) (EC 6.3.5.5); carbamoyl-phosphate synthase (ammonia) (EC 6.3.4.16); glutaminase (EC 3.5.1.2). Genes: ASPTUDRAFT_114243 (A0A1L9NPV8)
  carbamoyl phosphate + L-aspartate = N-carbamoyl-L-aspartate + phosphate + H(+) [RHEA:20013]
  hydrogencarbonate + L-glutamine + 2 ATP + H2O = carbamoyl phosphate + L-glutamate + 2 ADP + phosphate + 2 H(+) [RHEA:18633]
  hydrogencarbonate + NH4(+) + 2 ATP = carbamoyl phosphate + 2 ADP + phosphate + 2 H(+) [RHEA:18029]
  L-glutamine + H2O = L-glutamate + NH4(+) [RHEA:15889]

Sub-pathway: orotate from (S)-dihydroorotate (quinone route)
Step 1 of 1: dihydroorotate dehydrogenase (quinone) (EC 1.3.5.2). Genes: ASPTUDRAFT_116861 (A0A1L9NAP8)
  (S)-dihydroorotate + a quinone = orotate + a quinol [RHEA:30187]

Sub-pathway: UMP from orotate
Step 1 of 2: orotate phosphoribosyltransferase (EC 2.4.2.10). Genes: ASPTUDRAFT_46137 (A0A1L9MVC8)
  orotidine 5'-phosphate + diphosphate = orotate + 5-phospho-alpha-D-ribose 1-diphosphate [RHEA:10380]
Step 2 of 2: orotidine-5'-phosphate decarboxylase (EC 4.1.1.23). Genes: ASPTUDRAFT_129639 (A0A1L9MUW3)
  orotidine 5'-phosphate + H(+) = UMP + CO2 [RHEA:11596]

Not placed at a step:
Other members. Genes: ASPTUDRAFT_118036 (A0A1L9N7P7)
